Organism: Pseudosulfitobacter pseudonitzschiae. Proteins placed by automatic annotation (unreviewed entries).

Other members. Genes: lspA (SUH3_06435, A0A073IXJ7), lspA (SUH3_11205, A0A073J6A2), lspA (SULPSESMR1_02914, A0A221K405)

Pathway: lipoprotein biosynthesis (signal peptide cleavage) (protein modification) in Pseudosulfitobacter pseudonitzschiae.
